ABC transporters - Blastochloris tepida
KEGG pathway blag02010
Organism: Blastochloris tepida (Prokaryotes > Bacteria > Alphaproteobacteria > Blastochloris)
Genes are placed on KEGG's reference pathway by orthology. The organism may not use every step.
Class: Environmental Information Processing > Membrane transport

Interactions and regulation (reference wiring, genes placed by orthology):
- Key: -> activation, -| inhibition, => induced expression, =| repressed expression, --- binding, -+- dissociation, ..> indirect effect, -/- lost interaction, ... state change.
- Sulfate/Thiosulfate is linked to the complex of cysA/cysA2 + BLTE_21420 [cysW]/BLTE_27040 [cysW] + BLTE_21430 [cysU]/BLTE_27030 [cysU] (relation type not given)
- Orthophosphate is linked to the complex of pstB + BLTE_29510 [pstA] + BLTE_29520 [pstC] + BLTE_29530 [pstS] (relation type not given)
- Orthophosphoric monoester is linked to the complex of phnC + phoT/phoE + phoD (relation type not given)
- Alkanesulfonate is linked to the complex of BLTE_21540 [ssuB] + BLTE_21530 [ssuC] + BLTE_21520 [ssuA] (relation type not given)
- L-Glutamate/L-Aspartate is linked to the complex of BLTE_35050 [gltL] + BLTE_35030 [gltJ] + BLTE_35040 [gltK] + BLTE_35020 [gltI] (relation type not given)
- Molybdate is linked to the complex of modC + BLTE_31430 [modB] + BLTE_28890 [modA]/BLTE_31440 [modA] (relation type not given)
- L-Amino acid is linked to the complex of BLTE_14290 [aapP] + BLTE_14280 [aapM] + BLTE_14270 [aapQ] + BLTE_14260 [aapJ]/BLTE_15530 [aapJ] (relation type not given)
- Lipoprotein is linked to the complex of lolD/BLTE_27230 [lolD] + BLTE_09300 [lolC_E_F]/BLTE_27240 [lolC_E_F] (relation type not given)
- Putrescine is linked to the complex of BLTE_25150 [potI] + BLTE_25130 [potG] + BLTE_19880 [potF] + BLTE_25140 [potH] (relation type not given)
- Lipopolysaccharide is linked to the complex of BLTE_28260 [lptB] + BLTE_04100 [lptG] + BLTE_04110 [lptF] (relation type not given)
- Heme is linked to the complex of ccmA + cycW + cycZ (relation type not given)
- L-Valine/L-Leucine/L-Isoleucine is linked to the complex of livF group (livF, BLTE_05800 [livF], BLTE_16350 [livF], BLTE_22880 [livF], BLTE_23890 [livF]) + livG group (livG, BLTE_16340 [livG], BLTE_05810 [livG], BLTE_22890 [livG], BLTE_23930 [livG]) + BLTE_03320 [livM] group (BLTE_03320 [livM], BLTE_05820 [livM], BLTE_22850 [livM], BLTE_23910 [livM]) + BLTE_03330 [livH] group (BLTE_03330 [livH], BLTE_05830 [livH], BLTE_16330 [livH], BLTE_22860 [livH], BLTE_23920 [livH]) + BLTE_03350 [livK] group (BLTE_03350 [livK], BLTE_05780 [livK], BLTE_16370 [livK], BLTE_22870 [livK], BLTE_23900 [livK]) (relation type not given)
- D-Methionine is linked to the complex of metN1/metN + metI/BLTE_16870 [metI] + BLTE_16850 [metQ]/BLTE_21450 [metQ]/BLTE_21460 [metQ] (relation type not given)
- Urea is linked to the complex of BLTE_30580 [urtE] + BLTE_30590 [urtD] + BLTE_30600 [urtC] + BLTE_30610 [urtB] + BLTE_30620 [urtA] (relation type not given)
- Phospholipid is linked to the complex of BLTE_04970 [mlaF] + BLTE_04960 [mlaE] + BLTE_04980 [mlaD] (relation type not given)
- Fe2+/Manganese is linked to the complex of BLTE_14190 [sitB] + BLTE_14210 [sitD] + BLTE_14200 [sitC] + sitA (relation type not given)
- Cobalt ion is linked to the complex of BLTE_06920 [cbiQ]/BLTE_26920 [cbiQ] + BLTE_06900 [cbiM]/BLTE_26940 [cbiM] + cbiO/BLTE_06930 [cbiO] (relation type not given)
- Nickel is linked to the complex of BLTE_06920 [cbiQ]/BLTE_26920 [cbiQ] + BLTE_06900 [cbiM]/BLTE_26940 [cbiM] + cbiO/BLTE_06930 [cbiO] + BLTE_06690 [cbiK]/BLTE_06890 [cbiK]/BLTE_26950 [cbiK] (relation type not given)
- Biotin is linked to the complex of BLTE_07720 [bioN] + BLTE_07710 [bioM] + BLTE_07730 [bioY] (relation type not given)
- Biotin is linked to BLTE_07730 [bioY] (relation type not given)

Genes:
- BLTE_21440: sulfate transporter subunit [K23163]
- BLTE_27020: sulfate transporter subunit [K23163]
- BLTE_21430: sulfate ABC transporter permease [K02046]
- BLTE_27030: sulfate ABC transporter permease [K02046]
- BLTE_21420: sulfate ABC transporter permease [K02047]
- BLTE_27040: sulfate ABC transporter permease [K02047]
- cysA (BLTE_21410): sulfate/thiosulfate import ATP-binding protein CysA [K02045; EC 7.3.2.3]
- cysA2 (BLTE_27050): sulfate/thiosulfate import ATP-binding protein CysA 2 [K02045; EC 7.3.2.3]
- BLTE_21520: sulfonate ABC transporter substrate-binding protein [K15553]
- BLTE_21530: ABC transporter permease [K15554]
- BLTE_21540: ABC transporter ATP-binding protein [K15555; EC 7.6.2.14]
- BLTE_28890: hypothetical protein [K02020]
- BLTE_31440: molybdate ABC transporter substrate-binding protein [K02020]
- BLTE_31430: molybdate ABC transporter permease [K02018]
- modC (BLTE_31420): Molybdenum import ATP-binding protein ModC [K02017; EC 7.3.2.5]
- BLTE_19880: putrescine-binding periplasmic protein [K11073]
- BLTE_25150: putrescine ABC transporter permease PotI [K11074]
- BLTE_25140: putrescine/spermidine ABC transporter permease [K11075]
- BLTE_25130: polyamine-transporting ATPase [K11076; EC 7.6.2.16]
- BLTE_04980: ABC transporter [K02067]
- BLTE_04960: ABC transporter permease [K02066]
- BLTE_04970: ABC transporter ATP-binding protein [K02065]
- BLTE_29530: phosphate ABC transporter substrate-binding protein [K02040]
- BLTE_29520: phosphate transport system permease protein [K02037]
- BLTE_29510: hypothetical protein [K02038]
- pstB (BLTE_29500): phosphate import ATP-binding protein PstB [K02036; EC 7.3.2.1]
- phoD (BLTE_17410): phosphonate ABC transporter substrate-binding protein [K02044]
- phoT (BLTE_17390): phosphonate ABC transporter, permease protein PhnE [K02042]
- phoE (BLTE_17400): phosphonate ABC transporter, permease protein PhnE [K02042]
- phnC (BLTE_17420): phosphonates import ATP-binding protein PhnC [K02041; EC 7.3.2.2]
- BLTE_35020: amino acid ABC transporter substrate-binding protein [K10001]
- BLTE_35040: glutamate/aspartate transporter permease GltK [K10002]
- BLTE_35030: glutamate ABC transporter permease [K10003]
- BLTE_35050: arginine ABC transporter ATP-binding protein [K10004; EC 7.4.2.1]
- BLTE_14260: amino acid ABC transporter substrate-binding protein [K09969]
- BLTE_15530: amino acid ABC transporter substrate-binding protein [K09969]
- BLTE_14270: amino acid ABC transporter permease [K09970]
- BLTE_14280: amino acid ABC transporter permease [K09971]
- BLTE_14290: arginine ABC transporter ATP-binding protein [K09972; EC 7.4.2.1]
- BLTE_03350: ABC transporter substrate-binding protein [K01999]
- BLTE_05780: branched chain amino acid ABC transporter substrate-binding protein [K01999]
- BLTE_16370: branched-chain amino acid ABC transporter substrate-binding protein [K01999]
- BLTE_22870: ABC transporter substrate-binding protein [K01999]
- BLTE_23900: ABC transporter permease [K01999]
- BLTE_03330: branched-chain amino acid ABC transporter permease [K01997]
- BLTE_05830: branched-chain amino acid ABC transporter permease [K01997]
- BLTE_16330: branched-chain amino acid ABC transporter permease [K01997]
- BLTE_22860: branched-chain amino acid ABC transporter permease [K01997]
- BLTE_23920: branched-chain amino acid ABC transporter permease [K01997]
- BLTE_03320: ABC transporter permease [K01998]
- BLTE_05820: branched-chain amino acid ABC transporter permease [K01998]
- BLTE_16340: metal-dependent hydrolase [K01995]
- BLTE_22850: branched-chain amino acid ABC transporter permease [K01998]
- BLTE_23910: branched-chain amino acid ABC transporter permease [K01998]
- livG (BLTE_03310): ABC transporter ATP-binding protein [K01995]
- BLTE_05810: ABC transporter ATP-binding protein [K01995]
- BLTE_22890: ABC transporter ATP-binding protein [K01995]
- BLTE_23930: ABC transporter ATP-binding protein [K01995]
- livF (BLTE_03300): ABC transporter ATP-binding protein [K01996]
- BLTE_05800: ABC transporter ATP-binding protein [K01996]
- BLTE_16350: ABC transporter ATP-binding protein [K01996]
- BLTE_22880: ABC transporter ATP-binding protein [K01996]
- BLTE_23890: ABC transporter ATP-binding protein [K01996]
- BLTE_16850: hypothetical protein [K02073]
- BLTE_21450: methionine ABC transporter substrate-binding protein [K02073]
- BLTE_21460: metal ABC transporter substrate-binding protein [K02073]
- BLTE_16870: ABC transporter permease [K02072]
- metI (BLTE_21470): methionine ABC transporter permease [K02072]
- metN1 (BLTE_16860): methionine import ATP-binding protein MetN 1 [K02071]
- metN (BLTE_21480): methionine import ATP-binding protein MetN [K02071]
- BLTE_30620: ABC transporter substrate-binding protein [K11959]
- BLTE_30610: branched-chain amino acid ABC transporter permease [K11960]
- BLTE_30600: ABC transporter permease [K11961]
- BLTE_30590: ABC transporter ATP-binding protein [K11962]
- BLTE_30580: ABC transporter ATP-binding protein [K11963]
- BLTE_35440: ABC transporter substrate-binding protein [K13893]
- BLTE_35450: ABC transporter substrate-binding protein [K13893]
- BLTE_35460: microcin C ABC transporter permease YejB [K13894]
- BLTE_35470: ABC transporter permease [K13895]
- BLTE_35500: ABC transporter ATP-binding protein [K13896]
- sitA (BLTE_14180): metal ABC transporter substrate-binding protein [K11604]
- BLTE_14200: membrane protein [K11605]
- BLTE_14210: membrane protein [K11606]
- BLTE_14190: manganese transporter [K11607]
- BLTE_06900: cobalt transporter CbiM [K02007]
- BLTE_26940: cobalt transporter CbiM [K02007]
- BLTE_06920: hypothetical protein [K02008]
- BLTE_26920: hypothetical protein [K02008]
- BLTE_06930: energy-coupling factor ABC transporter ATP-binding protein [K02006]
- cbiO (BLTE_26910): cobalt ABC transporter ATP-binding protein [K02006]
- BLTE_06690: ABC transporter substrate-binding protein [K10094]
- BLTE_06890: ABC transporter substrate-binding protein [K10094]
- BLTE_26950: ATP-dependent DNA ligase [K10094]
- BLTE_06910: hypothetical protein [K16915]
- BLTE_26930: hypothetical protein [K16915]
- BLTE_07730: biotin transporter BioY [K03523]
- BLTE_07720: cobalt ABC transporter [K16783]
- BLTE_07710: ABC transporter ATP-binding protein [K16784; EC 7.6.2.-]
- BLTE_09300: ABC transporter permease [K09808]
- BLTE_27240: ABC transporter [K09808]
- lolD (BLTE_09310): lipoprotein-releasing system ATP-binding protein LolD [K09810; EC 7.6.2.-]
- BLTE_27230: ATP-binding protein [K09810; EC 7.6.2.-]
- BLTE_33600: hypothetical protein [K02196]
- cycZ (BLTE_33590): heme exporter protein C [K02195]
- cycW (BLTE_33580): heme exporter protein B [K02194]
- ccmA (BLTE_33570): cytochrome c biogenesis ATP-binding export protein CcmA [K02193; EC 7.6.2.5]
- BLTE_04110: LPS export ABC transporter permease LptF [K07091]
- BLTE_04100: LPS export ABC transporter permease LptG [K11720]
- BLTE_28260: hypothetical protein [K06861; EC 7.5.2.5]
- FtsX (BLTE_34520): cell division protein FtsX [K09811]
- ftsE (BLTE_34530): cell division ATP-binding protein FtsE [K09812]
- BLTE_07090: HlyB/MsbA family ABC transporter [K14698; EC 7.-.-.-]
- BLTE_07080: ABC transporter ATP-binding protein [K14699; EC 7.-.-.-]
- BLTE_28100: ABC transporter ATP-binding protein [K11085; EC 7.5.2.6]
- BLTE_16130: peptidase C39 [K11004]
- BLTE_20060: ABC transporter ATP-binding protein/permease [K24821]
- BLTE_12650: hypothetical protein [K12541]
- BLTE_12660: toxin ABC transporter [K12541]
- BLTE_12320: protease/lipase ABC transporter permease/ATP-binding protein [K12536]
- prsD (BLTE_16090): type I secretion protein [K12536]
- BLTE_19140: type I secretion protein [K12536]
- BLTE_23030: peptidase [K12536]
- macB (BLTE_06080): macrolide export ATP-binding/permease protein MacB [K05685; EC 7.6.2.-]
- BLTE_01050: ATP-binding protein [K02471]
- BLTE_32860: ABC transporter [K02471]
